Gluconeogenesis in Caloramator mitchellensis

Class: Carbohydrate biosynthesis. Proteins placed by automatic annotation (unreviewed entries).

Member: glucose-6-phosphate isomerase (EC 5.3.1.9). Genes: pgi (ABG79_00113, A0A0R3K3N3)
  alpha-D-glucose 6-phosphate = beta-D-fructose 6-phosphate [RHEA:11816]
Member: triose-phosphate isomerase (EC 5.3.1.1). Genes: tpiA (ABG79_00204, A0A0R3JWV0)
  D-glyceraldehyde 3-phosphate = dihydroxyacetone phosphate [RHEA:18585]
Member: phosphoenolpyruvate carboxykinase (ATP) (EC 4.1.1.49). Genes: pckA (ABG79_00273, A0A0R3JYG1)
  oxaloacetate + ATP = phosphoenolpyruvate + ADP + CO2 [RHEA:18617]
Member: L-serine ammonia-lyase (EC 4.3.1.17). Genes: sdhB (ABG79_00150, A0A0R3JWS8)
  L-serine = pyruvate + NH4(+) [RHEA:19169]
